Organism: Durio zibethinus
Source: MapMan bin assignment (PLAZA 5.0)

Genes assigned to this bin (1):
- Duzib128G1167

MapMan bin: Protein biosynthesis > ribosome biogenesis > small ribosomal subunit (SSU) > SSU processome > pre-40S ribosomal subunit nuclear assembly > MPP10 module > assembly factor (Imp4)
Identifier: 17.1.3.2.1.1.2
Parent bin: Protein biosynthesis > ribosome biogenesis > small ribosomal subunit (SSU) > SSU processome > pre-40S ribosomal subunit nuclear assembly > MPP10 module
